Protoporphyrin-IX biosynthesis in Paracoccus zhejiangensis

Class: Porphyrin-containing compound metabolism. Proteins placed by automatic annotation (unreviewed entries).

Sub-pathway: 5-aminolevulinate from glycine
Step 1 of 1: 5-aminolevulinate synthase (EC 2.3.1.37). Genes: hemA (CX676_07170, A0A2H5EXF1)
  succinyl-CoA + glycine + H(+) = 5-aminolevulinate + CO2 + CoA [RHEA:12921]

Sub-pathway: coproporphyrinogen-III from 5-aminolevulinate
Step 1 of 4: porphobilinogen synthase (EC 4.2.1.24). Genes: CX676_07575 (A0A2H5EXL8)
  2 5-aminolevulinate = porphobilinogen + 2 H2O + H(+) [RHEA:24064]
Step 2 of 4: hydroxymethylbilane synthase (EC 2.5.1.61). Genes: hemC (CX676_06515, A0A2H5EX24)
  4 porphobilinogen + H2O = hydroxymethylbilane + 4 NH4(+) [RHEA:13185]
Step 4 of 4: uroporphyrinogen decarboxylase (EC 4.1.1.37). Genes: hemE (CX676_06520, A0A2H5EX21)
  uroporphyrinogen III + 4 H(+) = coproporphyrinogen III + 4 CO2 [RHEA:19865]

Sub-pathway: protoporphyrinogen-IX from coproporphyrinogen-III (AdoMet route)
Step 1 of 1: coproporphyrinogen dehydrogenase (EC 1.3.98.3). Genes: hemN (CX676_03785, A0A2H5EVR2)
  coproporphyrinogen III + 2 S-adenosyl-L-methionine = protoporphyrinogen IX + 2 5'-deoxyadenosine + 2 L-methionine + 2 CO2 [RHEA:15425]

Sub-pathway: protoporphyrin-IX from protoporphyrinogen-IX
Step 1 of 1. Genes: CX676_13755 (A0A2H5F0N8)
  protoporphyrinogen IX + 3 A = protoporphyrin IX + 3 AH2 [RHEA:62000]
